# Aminobenzoate degradation - Symbiopectobacterium purcellii
KEGG pathway sym00627
Organism: Symbiopectobacterium purcellii (Prokaryotes > Bacteria > Enterobacteria > Symbiopectobacterium)
Derived from the reference map by orthology, which does not show that the pathway is active here.
Class: Metabolism > Xenobiotics biodegradation and metabolism

## Reactions
* Benzoyl phosphate => Benzoate. Benzoyl phosphate + H2O <=> Benzoate + Orthophosphate (R01421, EC 3.6.1.7). Catalysed by acylphosphatase: yccX (K6K13_12965).
* Phenol => 4-Hydroxybenzoate. 4-Hydroxybenzoate <=> Phenol + CO2 (R01238, EC 4.1.1.61). Catalysed by flavin prenyltransferase: K6K13_14120.
* 3-Hydroxy-5-oxohexanoate => 3-Hydroxy-5-oxohexanoyl-CoA. 3-Hydroxy-5-oxohexanoate + Acetyl-CoA <=> 3-Hydroxy-5-oxohexanoyl-CoA + Acetate (R07832, EC 2.8.3.8). Catalysed by acetate CoA/acetoacetate CoA-transferase alpha subunit: atoD (K6K13_16575), atoD (K6K13_06050); acetate CoA/acetoacetate CoA-transferase beta subunit: K6K13_16580, K6K13_06045; acetate CoA-transferase: K6K13_13505.
